One subsystem of EMBL GEMs Paenibacillus taiwanensis DSM 18679, a genome-scale metabolic model of Paenibacillus taiwanensis DSM 18679: 3 reactions.
The model file names no subsystems; reactions are grouped by the subsystem or pathway that their identifiers have in BiGG, VMH, KEGG or MetaCyc, so a group may be only a fragment of its pathway.

1. Quinon:iron(III) oxidoreductase
   2 Fe3+ [extracellular space] + Ubiquinol [cytosol] → 2 Fe2+ [extracellular space] + 2 H+ [extracellular space] + Ubiquinone [cytosol]

2. Flavodoxin : nadp reductase
   2 Flavodoxin reduced + H+ + NADH + 2 NADP+ ⇌ 2 Flavodoxin semi oxidized + NAD+ + 2 NADPH  (cytosol)

3. Ferredoxin NADPH linked hydrogenase
   2 H2 + NADP+ + Ferredoxin (oxidized form 4:2) ⇌ 3 H+ + NADPH + Ferredoxin (reduced form 4:2)  (cytosol)

Subsystem: Energy Metabolism